A KEGG organism pathway
Organism: Coccidioides immitis (Eukaryotes > Fungi > Ascomycetes > Eurotiomycetes)
Projected from a reference pathway through KEGG orthologs, so not all of it need apply to this organism.

[Genes]
CIMG_06244: E3 ubiquitin-protein ligase RBX1 [K03868; EC 2.3.2.32]
CIMG09298 (CIMG_12322): ubiquitin ligase subunit CulD [K10609]
CIMG_00036: UV-damaged DNA binding protein [K10610]
CIMG_01370: DNA repair protein Rad4 [K10838]
CIMG08137 (CIMG_13262): Rad4 family protein [K10838]
CIMG_06202: UV excision repair protein Rad23 [K10839]
CIMG_07929: WD repeat protein [K10570]
CIMG_07883: DNA repair and recombination protein RAD26 [K10841]
CIMG_03244: DNA-directed RNA polymerase II largest subunit [K03006; EC 2.7.7.6]
CIMG_07813: DNA-directed RNA polymerase II subunit RPB2 [K03010; EC 2.7.7.6]
CIMG_05104: RNA polymerase II subunit 3 [K03011]
CIMG_02356: polymerase II polypeptide D [K03012]
CIMG_03349: DNA-directed RNA polymerase II polypeptide [K03013]
CIMG_04878: DNA-directed RNA polymerase I [K03014]
CIMG_04307: RNA polymerase II subunit 7 [K03015]
CIMG_00666: DNA-directed RNA polymerase I [K03016]
CIMG_00841: DNA directed RNA polymerase II 15 kDa subunit [K03017]
CIMG_05546: DNA-directed RNA polymerase I, II, and III subunit rpabc5 [K03007]
CIMG_07491: DNA-directed RNA polymerase II [K03008]
CIMG_07467: CMGC/CDK/CDK7 protein kinase [K02202; EC 2.7.11.22, 2.7.11.23]
CIMG_08327: CDK-activating kinase assembly factor MAT1 [K10842]
CIMG_06097: cyclin ccl1 [K06634]
CIMG06527 (CIMG_13063): DNA repair helicase rad25 [K10843; EC 5.6.2.4]
CIMG_03377: DNA repair helicase rad15 [K10844; EC 5.6.2.3]
CIMG_07354: RNA polymerase II transcription factor B subunit 5 [K10845]
CIMG_01600: transcription initiation factor TFIIH subunit 1 [K03141]
CIMG_06321: transcription factor ssl1 [K03142]
CIMG_09160: transcription factor tfb4 [K03143]
CIMG_08631: transcription factor Tfb2 [K03144]
CIMG_08043: DNA excision repair protein (rad2) [K10846]
CIMG06383 (CIMG_11736): DNA repair protein [K10847]
CIMG_04253: replication factor-a protein 1 (rpa1) [K07466]
CIMG_00224: replication factor A2 [K10739]
CIMG_05777: DNA repair protein (rad1) [K10848; EC 3.1.-.-]
CIMG_04198: DNA repair protein rad10 [K10849]
CIMG_09472: DNA polymerase (pol2) [K02327; EC 2.7.7.7]
CIMG_07567: DNA polymerase delta subunit 2 [K02328]
CIMG_09453: DNA polymerase delta subunit 3 [K03504]
CIMG_09701: DNA polymerase delta subunit 4 [K03505]
CIMG_01894: DNA polymerase epsilon catalytic subunit A [K02324; EC 2.7.7.7]
CIMG_04251: DNA polymerase epsilon subunit B [K02325; EC 2.7.7.7]
CIMG_08958: CBF/NF-Y family transcription factor [K02326; EC 2.7.7.7]
CIMG_04909: proliferating cell nuclear antigen [K04802]
CIMG_05232: chromosome transmission fidelity factor [K10754]
CIMG_02631: replication factor C subunit 4 [K10755]
CIMG_07623: DNA replication factor C subunit Rfc2 [K10755]
CIMG_06393: activator 1 subunit 3 [K10756]
CIMG_05230: replication factor C subunit 5 [K10756]
CIMG_00793: DNA ligase I, ATP-dependent (dnl1) [K10747; EC 6.5.1.1, 6.5.1.6, 6.5.1.7]

The pathway described above: Nucleotide excision repair - Coccidioides immitis
KEGG pathway cim03420
Class: Genetic Information Processing > Replication and repair
